D-alanine biosynthesis in Sporosarcina luteola

Class: Amino-acid biosynthesis. Proteins placed by automatic annotation (unreviewed entries).

Sub-pathway: D-alanine from L-alanine
Step 1 of 1: alanine racemase (EC 5.1.1.1). Genes: alr1 (SLU01_31240, A0A511ZBI7)
  L-alanine = D-alanine [RHEA:20249]
